Organism: Alkanindiges illinoisensis. Proteins placed by automatic annotation (unreviewed entries).

Member: chorismate lyase (EC 4.1.3.40). Genes: ubiC (E2B99_07080, A0A4Y7XCD1)
  chorismate = 4-hydroxybenzoate + pyruvate [RHEA:16505]
Member: 4-hydroxybenzoate polyprenyltransferase (EC 2.5.1.39). Genes: ubiA (E2B99_07085, A0A4Y7XD61)
  all-trans-octaprenyl diphosphate + 4-hydroxybenzoate = 4-hydroxy-3-(all-trans-octaprenyl)benzoate + diphosphate [RHEA:27782]
Member: 2-methoxy-6-polyprenyl-1,4-benzoquinol methylase (EC 2.1.1.201); demethylmenaquinone methyltransferase (EC 2.1.1.163). Genes: ubiE (E2B99_04315, A0A4Y7XDU9)
  a 2-methoxy-6-(all-trans-polyprenyl)benzene-1,4-diol + S-adenosyl-L-methionine = a 5-methoxy-2-methyl-3-(all-trans-polyprenyl)benzene-1,4-diol + S-adenosyl-L-homocysteine + H(+) [RHEA:28286]
  a 2-demethylmenaquinol + S-adenosyl-L-methionine = a menaquinol + S-adenosyl-L-homocysteine + H(+) [RHEA:42640]
Member: 3-demethylubiquinol 3-O-methyltransferase (EC 2.1.1.64); 2-polyprenyl-6-hydroxyphenol methylase (EC 2.1.1.222). Genes: ubiG (E2B99_09750, A0A4Y7XBF0)
  a 3-demethylubiquinol + S-adenosyl-L-methionine = a ubiquinol + S-adenosyl-L-homocysteine + H(+) [RHEA:44380]
  a 3-(all-trans-polyprenyl)benzene-1,2-diol + S-adenosyl-L-methionine = a 2-methoxy-6-(all-trans-polyprenyl)phenol + S-adenosyl-L-homocysteine + H(+) [RHEA:31411]
Member: 3-demethoxyubiquinol 3-hydroxylase (EC 1.14.99.60). Genes: coq7 (E2B99_08235, A0A4Y7XCK6)
  a 5-methoxy-2-methyl-3-(all-trans-polyprenyl)benzene-1,4-diol + AH2 + O2 = a 3-demethylubiquinol + A + H2O [RHEA:50908]
Other members. Genes: E2B99_03780 (A0A4Y7XE43), ubiH (E2B99_03785, A0A4Y7XE44)

Pathway: ubiquinone biosynthesis (cofactor biosynthesis) in Alkanindiges illinoisensis.
